L-leucine biosynthesis in Marinihelvus fidelis

Class: Amino-acid biosynthesis. Proteins placed by automatic annotation (unreviewed entries).

Sub-pathway: L-leucine from 3-methyl-2-oxobutanoate
Step 1 of 4: 2-isopropylmalate synthase (EC 2.3.3.13). Genes: leuA (F3N42_00130, A0A5N0TIS1)
  3-methyl-2-oxobutanoate + acetyl-CoA + H2O = (2S)-2-isopropylmalate + CoA + H(+) [RHEA:21524]
Step 2 of 4: 3-isopropylmalate dehydratase (EC 4.2.1.33). Genes: leuD (F3N42_00145, A0A5N0TG39), leuC (F3N42_00140, A0A5N0TL13)
  (2R,3S)-3-isopropylmalate = (2S)-2-isopropylmalate [RHEA:32287]
Step 3 of 4: 3-isopropylmalate dehydrogenase (EC 1.1.1.85). Genes: leuB (F3N42_00150, A0A5N0THE8)
  (2R,3S)-3-isopropylmalate + NAD(+) = 4-methyl-2-oxopentanoate + CO2 + NADH [RHEA:32271]
Step 4 of 4: branched-chain-amino-acid transaminase (EC 2.6.1.42). Genes: ilvE (F3N42_08835, A0A5N0T8S1)
  L-isoleucine + 2-oxoglutarate = (S)-3-methyl-2-oxopentanoate + L-glutamate [RHEA:24801]
  L-leucine + 2-oxoglutarate = 4-methyl-2-oxopentanoate + L-glutamate [RHEA:18321]
  L-valine + 2-oxoglutarate = 3-methyl-2-oxobutanoate + L-glutamate [RHEA:24813]
Step 4 of 4: branched-chain-amino-acid transaminase (EC 2.6.1.42). Genes: ilvE (F3N42_00135, A0A5N0THN6)
  L-valine + 2-oxoglutarate = 3-methyl-2-oxobutanoate + L-glutamate [RHEA:24813]
  L-isoleucine + 2-oxoglutarate = (S)-3-methyl-2-oxopentanoate + L-glutamate [RHEA:24801]
  L-leucine + 2-oxoglutarate = 4-methyl-2-oxopentanoate + L-glutamate [RHEA:18321]
